Organism: Raphanus sativus
Source: PlantRegMap
Method: promoter motif matches that lie in conserved elements or pass the FunTFBS conservation filter

Targets with a functional binding site (FunTFBS) (69):
Rsa1.0_02557.1_g00001.1, Rsa1.0_00050.1_g00001.1, Rsa1.0_05282.1_g00004.1, Rsa1.0_04896.1_g00004.1, Rsa1.0_00748.1_g00018.1, Rsa1.0_05951.1_g00005.1, Rsa1.0_00978.1_g00014.1, Rsa1.0_04896.1_g00003.1, Rsa1.0_00486.1_g00004.1, Rsa1.0_00804.1_g00002.1, Rsa1.0_00067.1_g00014.1, Rsa1.0_00753.1_g00002.1, Rsa1.0_05951.1_g00004.1, Rsa1.0_00122.1_g00016.1, Rsa1.0_00008.1_g00032.1, Rsa1.0_02943.1_g00004.1, Rsa1.0_00790.1_g00006.1, Rsa1.0_00931.1_g00007.1, Rsa1.0_04459.1_g00002.1, Rsa1.0_01394.1_g00004.1, Rsa1.0_00132.1_g00003.1, Rsa1.0_00484.1_g00008.1, Rsa1.0_00015.1_g00084.1, Rsa1.0_00073.1_g00015.1, Rsa1.0_00202.1_g00004.1,
Rsa1.0_01896.1_g00004.1, Rsa1.0_00585.1_g00003.1, Rsa1.0_04613.1_g00003.1, Rsa1.0_04332.1_g00004.1, Rsa1.0_03640.1_g00005.1, Rsa1.0_00015.1_g00083.1, Rsa1.0_01306.1_g00006.1, Rsa1.0_06631.1_g00001.1, Rsa1.0_00749.1_g00005.1, Rsa1.0_01020.1_g00003.1, Rsa1.0_00804.1_g00003.1, Rsa1.0_00243.1_g00007.1, Rsa1.0_00593.1_g00014.1, Rsa1.0_04415.1_g00006.1, Rsa1.0_00977.1_g00013.1, Rsa1.0_00748.1_g00017.1, Rsa1.0_00101.1_g00011.1, Rsa1.0_01286.1_g00002.1, Rsa1.0_01047.1_g00002.1, Rsa1.0_00333.1_g00004.1, Rsa1.0_00066.1_g00003.1, Rsa1.0_00340.1_g00026.1, Rsa1.0_01020.1_g00002.1, Rsa1.0_00333.1_g00003.1, Rsa1.0_00948.1_g00008.1,
Rsa1.0_00504.1_g00015.1, Rsa1.0_00092.1_g00057.1, Rsa1.0_01513.1_g00007.1, Rsa1.0_04785.1_g00002.1, Rsa1.0_05739.1_g00002.1, Rsa1.0_01198.1_g00009.1, Rsa1.0_00189.1_g00013.1, Rsa1.0_01595.1_g00002.1, Rsa1.0_01770.1_g00007.1, Rsa1.0_04111.1_g00004.1, Rsa1.0_00135.1_g00032.1, Rsa1.0_00484.1_g00009.1, Rsa1.0_00056.1_g00002.1, Rsa1.0_00920.1_g00015.1, Rsa1.0_03081.1_g00001.1, Rsa1.0_01348.1_g00006.1, Rsa1.0_00753.1_g00001.1, Rsa1.0_01373.1_g00005.1, Rsa1.0_01876.1_g00005.1

Targets with a motif in a conserved element (182):
Rsa1.0_00363.1_g00003.1, Rsa1.0_00188.1_g00004.1, Rsa1.0_02188.1_g00001.1, Rsa1.0_00329.1_g00043.1, Rsa1.0_00029.1_g00003.1, Rsa1.0_00007.1_g00006.1, Rsa1.0_00045.1_g00059.1, Rsa1.0_02562.1_g00002.1, Rsa1.0_04464.1_g00002.1, Rsa1.0_04666.1_g00001.1, Rsa1.0_02810.1_g00002.1, Rsa1.0_00239.1_g00007.1, Rsa1.0_00010.1_g00006.1, Rsa1.0_00066.1_g00009.1, Rsa1.0_03944.1_g00003.1, Rsa1.0_03727.1_g00001.1, Rsa1.0_00788.1_g00012.1, Rsa1.0_00423.1_g00004.1, Rsa1.0_00920.1_g00022.1, Rsa1.0_01484.1_g00003.1, Rsa1.0_00761.1_g00009.1, Rsa1.0_01585.1_g00004.1, Rsa1.0_00184.1_g00013.1, Rsa1.0_00094.1_g00010.1, Rsa1.0_00215.1_g00029.1,
Rsa1.0_02030.1_g00004.1, Rsa1.0_02105.1_g00012.1, Rsa1.0_00642.1_g00011.1, Rsa1.0_01068.1_g00005.1, Rsa1.0_06447.1_g00003.1, Rsa1.0_01053.1_g00006.1, Rsa1.0_00487.1_g00018.1, Rsa1.0_05586.1_g00003.1, Rsa1.0_01411.1_g00008.1, Rsa1.0_05539.1_g00002.1, Rsa1.0_00176.1_g00025.1, Rsa1.0_05530.1_g00003.1, Rsa1.0_02070.1_g00003.1, Rsa1.0_00251.1_g00009.1, Rsa1.0_02952.1_g00005.1, Rsa1.0_00571.1_g00002.1, Rsa1.0_00182.1_g00016.1, Rsa1.0_00387.1_g00019.1, Rsa1.0_00615.1_g00004.1, Rsa1.0_01536.1_g00004.1, Rsa1.0_03183.1_g00004.1, Rsa1.0_00447.1_g00006.1, Rsa1.0_00593.1_g00018.1, Rsa1.0_00169.1_g00011.1, Rsa1.0_01693.1_g00004.1,
Rsa1.0_01047.1_g00001.1, Rsa1.0_00707.1_g00003.1, Rsa1.0_00237.1_g00002.1, Rsa1.0_00533.1_g00008.1, Rsa1.0_00121.1_g00039.1, Rsa1.0_00233.1_g00002.1, Rsa1.0_02592.1_g00001.1, Rsa1.0_00878.1_g00015.1, Rsa1.0_00435.1_g00003.1, Rsa1.0_00421.1_g00005.1, Rsa1.0_03178.1_g00006.1, Rsa1.0_00240.1_g00026.1, Rsa1.0_00233.1_g00001.1, Rsa1.0_02032.1_g00001.1, Rsa1.0_03378.1_g00004.1, Rsa1.0_02612.1_g00003.1, Rsa1.0_02505.1_g00003.1, Rsa1.0_00502.1_g00012.1, Rsa1.0_02710.1_g00005.1, Rsa1.0_02377.1_g00006.1, Rsa1.0_01603.1_g00003.1, Rsa1.0_00961.1_g00005.1, Rsa1.0_01262.1_g00005.1, Rsa1.0_00101.1_g00042.1, Rsa1.0_00579.1_g00010.1,
Rsa1.0_01612.1_g00010.1, Rsa1.0_01112.1_g00014.1, Rsa1.0_03698.1_g00002.1, Rsa1.0_00476.1_g00041.1, Rsa1.0_00876.1_g00012.1, Rsa1.0_00015.1_g00072.1, Rsa1.0_00037.1_g00021.1, Rsa1.0_01867.1_g00005.1, Rsa1.0_00667.1_g00008.1, Rsa1.0_00618.1_g00002.1, Rsa1.0_00247.1_g00005.1, Rsa1.0_04819.1_g00005.1, Rsa1.0_00708.1_g00009.1, Rsa1.0_03259.1_g00003.1, Rsa1.0_00472.1_g00032.1, Rsa1.0_00453.1_g00019.1, Rsa1.0_00223.1_g00012.1, Rsa1.0_00363.1_g00002.1, Rsa1.0_03303.1_g00003.1, Rsa1.0_00467.1_g00009.1, Rsa1.0_05995.1_g00001.1, Rsa1.0_05235.1_g00003.1, Rsa1.0_02152.1_g00001.1, Rsa1.0_00054.1_g00021.1, Rsa1.0_03224.1_g00007.1,
Rsa1.0_01539.1_g00002.1, Rsa1.0_01481.1_g00008.1, Rsa1.0_00077.1_g00007.1, Rsa1.0_00053.1_g00042.1, Rsa1.0_02811.1_g00006.1, Rsa1.0_06049.1_g00003.1, Rsa1.0_00308.1_g00004.1, Rsa1.0_02321.1_g00001.1, Rsa1.0_00017.1_g00073.1, Rsa1.0_05935.1_g00002.1, Rsa1.0_01931.1_g00005.1, Rsa1.0_02105.1_g00011.1, Rsa1.0_04198.1_g00003.1, Rsa1.0_04741.1_g00003.1, Rsa1.0_00878.1_g00025.1, Rsa1.0_00492.1_g00006.1, Rsa1.0_02053.1_g00007.1, Rsa1.0_00181.1_g00009.1, Rsa1.0_03073.1_g00001.1, Rsa1.0_00040.1_g00045.1, Rsa1.0_04313.1_g00003.1, Rsa1.0_00017.1_g00017.1, Rsa1.0_00017.1_g00080.1, Rsa1.0_05367.1_g00002.1, Rsa1.0_00453.1_g00018.1,
Rsa1.0_04652.1_g00004.1, Rsa1.0_00428.1_g00004.1, Rsa1.0_00063.1_g00026.1, Rsa1.0_03852.1_g00003.1, Rsa1.0_03253.1_g00003.1, Rsa1.0_00017.1_g00074.1, Rsa1.0_01401.1_g00009.1, Rsa1.0_03378.1_g00005.1, Rsa1.0_00251.1_g00028.1, Rsa1.0_00551.1_g00003.1, Rsa1.0_00053.1_g00041.1, Rsa1.0_00810.1_g00010.1, Rsa1.0_00016.1_g00066.1, Rsa1.0_00140.1_g00007.1, Rsa1.0_00632.1_g00005.1, Rsa1.0_00116.1_g00002.1, Rsa1.0_00051.1_g00034.1, Rsa1.0_04515.1_g00001.1, Rsa1.0_00109.1_g00009.1, Rsa1.0_01995.1_g00003.1, Rsa1.0_01709.1_g00004.1, Rsa1.0_01424.1_g00004.1, Rsa1.0_02273.1_g00004.1, Rsa1.0_02528.1_g00007.1, Rsa1.0_00741.1_g00003.1,
Rsa1.0_00579.1_g00005.1, Rsa1.0_01787.1_g00007.1, Rsa1.0_00356.1_g00012.1, Rsa1.0_03009.1_g00002.1, Rsa1.0_02112.1_g00003.1, Rsa1.0_00031.1_g00025.1, Rsa1.0_00136.1_g00012.1, Rsa1.0_00497.1_g00018.1, Rsa1.0_00782.1_g00007.1, Rsa1.0_00363.1_g00017.1, Rsa1.0_01010.1_g00010.1, Rsa1.0_00841.1_g00010.1, Rsa1.0_00454.1_g00014.1, Rsa1.0_00040.1_g00046.1, Rsa1.0_00327.1_g00020.1, Rsa1.0_00251.1_g00010.1, Rsa1.0_01010.1_g00011.1, Rsa1.0_01709.1_g00003.1, Rsa1.0_01204.1_g00009.1, Rsa1.0_00118.1_g00003.1, Rsa1.0_01052.1_g00005.1, Rsa1.0_06619.1_g00001.1, Rsa1.0_00325.1_g00009.1, Rsa1.0_01537.1_g00018.1, Rsa1.0_00025.1_g00031.1,
Rsa1.0_00776.1_g00004.1, Rsa1.0_00782.1_g00006.1, Rsa1.0_01883.1_g00010.1, Rsa1.0_01484.1_g00004.1, Rsa1.0_00016.1_g00065.1, Rsa1.0_01073.1_g00008.1, Rsa1.0_03477.1_g00002.1

Regulon: Rsa1.0_02269.1_g00003.1 targets
